# Vancomycin resistance - Faecalitalea cylindroides
KEGG pathway euc01502
Organism: Faecalitalea cylindroides (Prokaryotes > Bacteria > other Bacillota > Faecalitalea)
The steps and any description are KEGG's general ones. This genome's genes are matched to them by orthology.
Class: Human Diseases > Drug resistance: antimicrobial

Vancomycin (VCM) is a glycopeptide antibiotic agent that inhibits the synthesis of peptidolgycan in the production of bacterial cell walls. It is active in most Gram-positive bacteria and acts by binding to the D-Ala-D-Ala C-terminus of pentapeptide, thus blocking the addition of subunits to the peptidoglycan backbone. The resistance to VCM was first described among enterococci in the late 1980s in Europe. Subsequently, vancomycin-resistant enteococci (VRE) have been observed in many countries. The genes encoding resistance are carried on plasmids that can tranfer themselves from cell to cell and on tranponsons that can jump from plamids to the chromosome. Up to now, at least six resistance operon types are characterized, namely VanA, VanB, VanC, VanD, VanE and VanG. The VanA and VanB operons are detected on plasmids or in the chromosome, whereas the rest are found in the chromosome. In addition, Streptomyces, which is non-pathogenic, non-glycopeptide-producing actinomycete, also shows high-level resistance to VCM. In Streptomyces, novel genes (vanK and vanJ) are characterized with no counterparts found in the resistance clusters of pathogenic bacteria. The expression of vancomycin resistance pathway is induced by the VanS-VanR two component system, and D-Ala-D-Lac or D-Ala-D-Ser dipsipeptides are formed in place of D-Ala-D-Ala dipeptide. Thus, VCM cannot bind to pentadepsipeptide[D-Lac] or pentadepsipeptide[D-Ser]. The D-Ala-D-Lac variation shows high levels of resistance to VCM, especially in VanA type, wheras the D-Ala-D-Ser variation shows low levels of resistance. The modified pepidoglycan can interact with cross-linking enzymes (PBPs), thus cell wall is successfully formed.

Genes
* EC1_04090: UDP-N-acetylmuramoyl-tripeptide--D-alanyl-D-alanine ligase [K01929; EC 6.3.2.10]
* EC1_02360: Phospho-N-acetylmuramoyl-pentapeptide-transferase [K01000; EC 2.7.8.13]
* EC1_04100: D-alanine--D-alanine ligase [K18856; EC 6.3.2.35]
* EC1_18620: D-alanyl-D-alanine carboxypeptidase [K07260; EC 3.4.17.14]
* EC1_11370: D-alanyl-D-alanine carboxypeptidase [K07260; EC 3.4.17.14]
* EC1_18600: D-alanyl-D-alanine carboxypeptidase [K07260; EC 3.4.17.14]
* EC1_04130: Uncharacterized protein conserved in bacteria [K18348; EC 5.1.1.18, 5.1.1.1]
